Pathway: Carbon fixation in photosynthetic organisms - Micrococcus lylae
KEGG pathway mly00710
Organism: Micrococcus lylae (Prokaryotes > Bacteria > Actinomycetota > Micrococcus)
Projected from a reference pathway through KEGG orthologs, so not all of it need apply to this organism.
Only part of this genome's gene assignments is listed here.
Class: Metabolism > Energy metabolism

[Reductive pentose phosphate cycle (Calvin cycle) (module M00165, partly present)]
1. CO2 + D-Ribulose 1,5-bisphosphate => 3-Phospho-D-glycerate. Reaction R00024.
2. 3-Phospho-D-glycerate => 3-Phospho-D-glyceroyl phosphate. ATP + 3-Phospho-D-glycerate <=> ADP + 3-Phospho-D-glyceroyl phosphate (R01512, EC 2.7.2.3). Catalysed by phosphoglycerate kinase: CJ228_003410.
3. 3-Phospho-D-glyceroyl phosphate => D-Glyceraldehyde 3-phosphate. D-Glyceraldehyde 3-phosphate + Orthophosphate + NAD+ <=> 3-Phospho-D-glyceroyl phosphate + NADH + H+ (R01061, EC 1.2.1.12). Catalysed by glyceraldehyde 3-phosphate dehydrogenase (phosphorylating): CJ228_002650, gap (CJ228_003405).
4. D-Glyceraldehyde 3-phosphate <=> Glycerone phosphate (R01015, EC 5.3.1.1). Catalysed by triosephosphate isomerase (TIM): tpiA (CJ228_003415).
5. D-Glyceraldehyde 3-phosphate + Glycerone phosphate => D-Fructose 1,6-bisphosphate. D-Fructose 1,6-bisphosphate <=> Glycerone phosphate + D-Glyceraldehyde 3-phosphate (R01068, EC 4.1.2.13). Catalysed by fructose-bisphosphate aldolase, class II: fbaA (CJ228_010380).
6. D-Fructose 1,6-bisphosphate => D-Fructose 6-phosphate. D-Fructose 1,6-bisphosphate + H2O <=> D-Fructose 6-phosphate + Orthophosphate (R00762, EC 3.1.3.11). Catalysed by fructose-1,6-bisphosphatase II: glpX (CJ228_000415).
7. D-Fructose 6-phosphate + D-Glyceraldehyde 3-phosphate <=> D-Erythrose 4-phosphate + D-Xylulose 5-phosphate (R01067, EC 2.2.1.1). Catalysed by transketolase: tkt (CJ228_003445).
8. D-Erythrose 4-phosphate + Glycerone phosphate => Sedoheptulose 1,7-bisphosphate. Sedoheptulose 1,7-bisphosphate <=> Glycerone phosphate + D-Erythrose 4-phosphate (R01829, EC 4.1.2.13). Catalysed by fructose-bisphosphate aldolase, class II: fbaA.
9. From the product of step 7: D-Erythrose 4-phosphate + D-Fructose 6-phosphate => Sedoheptulose 7-phosphate + D-Glyceraldehyde 3-phosphate. Sedoheptulose 7-phosphate + D-Glyceraldehyde 3-phosphate <=> D-Erythrose 4-phosphate + D-Fructose 6-phosphate (R08575, EC 2.2.1.2). Catalysed by transaldolase: tal (CJ228_003440).
10. From the product of step 8: Sedoheptulose 1,7-bisphosphate => Sedoheptulose 7-phosphate. Reaction R01845.
11. Sedoheptulose 7-phosphate + D-Glyceraldehyde 3-phosphate <=> D-Ribose 5-phosphate + D-Xylulose 5-phosphate (R01641, EC 2.2.1.1). Catalysed by transketolase: tkt.
12. D-Ribose 5-phosphate <=> D-Ribulose 5-phosphate (R01056, EC 5.3.1.6). Catalysed by ribose 5-phosphate isomerase B: CJ228_002745.
13. From the product of step 11: D-Xylulose 5-phosphate => D-Ribulose 5-phosphate. D-Ribulose 5-phosphate <=> D-Xylulose 5-phosphate (R01529, EC 5.1.3.1). Catalysed by ribulose-phosphate 3-epimerase: rpe (CJ228_003145).
14. D-Ribulose 5-phosphate => D-Ribulose 1,5-bisphosphate. Reaction R01523.

[Further reactions]
- Oxaloacetate => (S)-Malate. (S)-Malate + NAD+ <=> Oxaloacetate + NADH + H+ (R00342, EC 1.1.1.37). Catalysed by malate dehydrogenase: CJ228_009765.
